# Protein biosynthesis > organelle machinery > plastidial ribosome biogenesis > large ribosomal subunit proteome > component bL19c

Organism: Arabidopsis thaliana
Source: MapMan bin assignment (MapMan store resource 532)

Genes assigned to this bin (2):
- AT4G17560 (Ribosomal protein L19 family protein)
- AT5G47190 (Ribosomal protein L19 family protein)

Identifier: 17.6.2.2.17
Parent bin: Protein biosynthesis > organelle machinery > plastidial ribosome biogenesis > large ribosomal subunit proteome
